# GPRIN1
Organism: Homo sapiens
Evidence: text mining, prediction, high-throughput screens or automatic expansion of pathway diagrams; not curated as such by hand
Identifier: Q7Z2K8
Protein name: G protein-regulated inducer of neurite outgrowth 1

Text-mined or predicted regulation:
1. Transcription factors without a cited paper, each regulates transcription of GPRIN1: CTCF, EGR1, ESR1, MITF, SOX2, TFAP2C [PAZAR, DoRothEA confidence D]; E2F4 [HOCOMOCO, PAZAR, DoRothEA confidence C]; REST [ENCODE-proximal, HOCOMOCO, JASPAR, ReMap, DoRothEA confidence C]